# Tryptophan metabolism - Baekduia soli
KEGG pathway bsol00380
Organism: Baekduia soli (Prokaryotes > Bacteria > Actinomycetota > Baekduia)
The steps and any description are KEGG's general ones. This genome's genes are matched to them by orthology.
Class: Metabolism > Amino acid metabolism

Reactions
* L-Formylkynurenine => L-Kynurenine. L-Formylkynurenine + H2O <=> Formate + L-Kynurenine (R01959, EC 3.5.1.9). Catalysed by arylformamidase: FSW04_01735.
* 3-Hydroxyanthranilate => Cinnavalininate. 2 3-Hydroxyanthranilate + 4 Oxygen <=> Cinnavalininate + 2 Superoxide + 2 Hydrogen peroxide + 2 H+ (R02670, EC 1.11.1.21, 1.11.1.6). Catalysed by catalase: FSW04_08695; catalase-peroxidase: katG (FSW04_05400).
* Indole-3-acetaldehyde => Indole-3-acetate. Indole-3-acetaldehyde + NAD+ + H2O <=> Indole-3-acetate + NADH + H+ (R02678, EC 1.2.1.3). Catalysed by aldehyde dehydrogenase (NAD+): FSW04_20445, FSW04_07100.
* (Indol-3-yl)acetamide => Indole-3-acetate. (Indol-3-yl)acetamide + H2O <=> Indole-3-acetate + Ammonia (R03096, EC 3.5.1.4). Catalysed by amidase: FSW04_02730, FSW04_17570, FSW04_11770, FSW04_08240.
* Formylanthranilate => Anthranilate. Formylanthranilate + H2O <=> Formate + Anthranilate (R00988, EC 3.5.1.9). Catalysed by arylformamidase: FSW04_01735.
* 3-Hydroxykynurenamine => 4,8-Dihydroxyquinoline. 3-Hydroxykynurenamine + Oxygen <=> 4,8-Dihydroxyquinoline + Ammonia + Hydrogen peroxide (R04907, EC 1.4.3.4). Catalysed by monoamine oxidase: FSW04_22100.
* 2-Oxoadipate => Glutaryl-CoA. 2-Oxoadipate + CoA + NAD+ <=> Glutaryl-CoA + CO2 + NADH + H+ (R01933, EC 1.2.1.-). Catalysed by dihydrolipoyl dehydrogenase: lpdA (FSW04_07090), lpdA (FSW04_04665).
* Glutaryl-CoA => Crotonoyl-CoA. Glutaryl-CoA + Electron-transferring flavoprotein <=> Crotonoyl-CoA + Reduced electron-transferring flavoprotein + CO2 (R02488, EC 1.3.8.6). Catalysed by glutaryl-CoA dehydrogenase: FSW04_20965.
* Crotonoyl-CoA => (S)-3-Hydroxybutanoyl-CoA. (S)-3-Hydroxybutanoyl-CoA <=> Crotonoyl-CoA + H2O (R03026, EC 4.2.1.17). Catalysed by enoyl-CoA hydratase: FSW04_00050; 3-hydroxyacyl-CoA dehydrogenase / enoyl-CoA hydratase / 3-hydroxybutyryl-CoA epimerase: FSW04_01705.
* (S)-3-Hydroxybutanoyl-CoA => Acetoacetyl-CoA. (S)-3-Hydroxybutanoyl-CoA + NAD+ <=> Acetoacetyl-CoA + NADH + H+ (R01975, EC 1.1.1.35). Catalysed by 3-hydroxyacyl-CoA dehydrogenase / enoyl-CoA hydratase / 3-hydroxybutyryl-CoA epimerase: FSW04_01705.
* Acetoacetyl-CoA => Acetyl-CoA. 2 Acetyl-CoA <=> CoA + Acetoacetyl-CoA (R00238, EC 2.3.1.9). Catalysed by acetyl-CoA C-acetyltransferase: FSW04_08705, FSW04_01710, FSW04_09010, FSW04_23475, FSW04_01990, FSW04_02150, FSW04_02155.
* 5-Hydroxy-N-formylkynurenine => 5-Hydroxykynurenine. 5-Hydroxy-N-formylkynurenine + H2O <=> 5-Hydroxykynurenine + Formate (R04911, EC 3.5.1.9). Catalysed by arylformamidase: FSW04_01735.
* 5-Hydroxykynurenamine => 4,6-Dihydroxyquinoline. 5-Hydroxykynurenamine + H2O + Oxygen <=> 4,6-Dihydroxyquinoline + Ammonia + Hydrogen peroxide + H2O (R04908, EC 1.4.3.4). Catalysed by monoamine oxidase: FSW04_22100.
* Serotonin => 5-Hydroxyindoleacetaldehyde. Serotonin + H2O + Oxygen <=> 5-Hydroxyindoleacetaldehyde + Ammonia + Hydrogen peroxide (R02908, EC 1.4.3.4). Catalysed by monoamine oxidase: FSW04_22100.
* 5-Hydroxyindoleacetaldehyde => 5-Hydroxyindoleacetate. 5-Hydroxyindoleacetaldehyde + NAD+ + H2O <=> 5-Hydroxyindoleacetate + H+ + NADH (R04903, EC 1.2.1.3). Catalysed by aldehyde dehydrogenase (NAD+): FSW04_20445, FSW04_07100.
* Tryptamine => Indole-3-acetaldehyde. Tryptamine + H2O + Oxygen <=> Indole-3-acetaldehyde + Ammonia + Hydrogen peroxide (R02173, EC 1.4.3.4). Catalysed by monoamine oxidase: FSW04_22100.
